RNA processing > RNA 3'-end processing > mRNA polyadenylation > Cleavage Stimulatory Factor (CstF) complex > component CstF64/Rna15
Oryza alta, MapMan bin assignment (PLAZA 5.0)

Identifier: 16.3.1.3.2
Parent bin: RNA processing > RNA 3'-end processing > mRNA polyadenylation > Cleavage Stimulatory Factor (CstF) complex

Genes assigned to this bin (2):
- GWHGAZTO010691
- GWHGAZTO062848
